Ligand: Pag.B05G001630.8.v3.1
Organism: Populus alba x Populus glandulosa

Receptors in cell-cell communication lists:
- Pag.B07G000991.1.v3.1: listed by PlantPhoneDB; from orthologs
- Pag.B07G000991.3.v3.1: listed by PlantPhoneDB; from orthologs
- Pag.B07G000991.4.v3.1: listed by PlantPhoneDB; from orthologs
- Pag.B08G000590.2.v3.1: listed by PlantPhoneDB; from orthologs
- Pag.B08G000590.7.v3.1: listed by PlantPhoneDB; from orthologs